LOC_Os07g13260 targets (part 3 of 9)
Oryza sativa Japonica Group, PlantRegMap

Genes with the motif in their promoter, continued:
LOC_Os07g49070, LOC_Os06g23750, LOC_Os01g11360, LOC_Os02g26920, LOC_Os08g11420, LOC_Os01g02520, LOC_Os10g30100, LOC_Os06g16790, LOC_Os11g42870, LOC_Os11g24900, LOC_Os01g35320, LOC_Os02g27170, LOC_Os10g10310, LOC_Os10g11889, LOC_Os11g46890, LOC_Os09g32700, LOC_Os06g47780, LOC_Os11g31160, LOC_Os12g18980, LOC_Os02g35170, LOC_Os03g25070, LOC_Os08g33640, LOC_Os01g36970, LOC_Os06g12220, LOC_Os11g28030,
LOC_Os07g13530, LOC_Os05g29140, KIN14I, LOC_Os08g37800, LOC_Os02g09670, LOC_Os12g10184, LOC_Os12g33922, LOC_Os08g16460, LOC_Os02g05810, LOC_Os03g02170, LOC_Os09g38130, LOC_Os01g18100, LOC_Os01g19150, LOC_Os03g57620, LOC_Os05g10770, LOC_Os06g21890, LOC_Os07g47340, LOC_Os01g22590, LOC_Os03g01200, LOC_Os06g36210, LOC_Os03g06379, LOC_Os08g36179, LOC_Os09g27700, LOC_Os10g31820, LOC_Os04g17840,
LOC_Os08g05790, LOC_Os02g23822, LOC_Os07g09040, LOC_Os01g73470, LOC_Os12g22839, LOC_Os07g22950, LOC_Os01g21390, LOC_Os01g05450, LOC_Os06g40440, LOC_Os03g24070, LOC_Os01g70200, LOC_Os03g52880, LOC_Os07g47210, LOC_Os02g50110, LOC_Os01g01920, LOC_Os05g20940, LOC_Os07g08220, LOC_Os07g34589, LOC_Os02g14850, LOC_Os05g51080, LOC_Os02g29550, LOC_Os04g18140, LOC_Os02g50850, LOC_Os02g26430, LOC_Os02g42000,
LOC_Os03g16334, LOC_Os10g03610, LOC_Os08g35300, LOC_Os08g06960, LOC_Os06g19420, LOC_Os06g15320, LOC_Os05g13630, LOC_Os08g01320, LOC_Os01g57945, ChrUn.fgenesh.gene.63, LOC_Os04g54100, LOC_Os05g15100, LOC_Os07g22970, LOC_Os09g29820, LOC_Os01g16152, LOC_Os02g22400, LOC_Os01g24150, LOC_Os10g04000, LOC_Os08g38470, LOC_Os11g16530, LOC_Os05g26080, LOC_Os04g17574, LOC_Os07g40150, LOC_Os12g39700, LOC_Os05g03040,
LOC_Os02g25650, LOC_Os06g30460, LOC_Os05g15660, LOC_Os12g12970, LOC_Os02g46990, LOC_Os03g37500, LOC_Os12g37840, LOC_Os08g25820, LOC_Os09g37650, LOC_Os12g35270, LOC_Os10g06180, LOC_Os11g19260, LOC_Os07g02250, LOC_Os08g13280, LOC_Os01g40360, LOC_Os01g29220, LOC_Os11g15260, LOC_Os05g50990, LOC_Os01g15630, LOC_Os07g15700, LOC_Os10g35510, LOC_Os08g03550, LOC_Os06g14030, LOC_Os10g07530, LOC_Os02g36330,
LOC_Os05g49350, LOC_Os04g53310, LOC_Os05g22712, LOC_Os06g10130, LOC_Os07g17530, LOC_Os02g42850, LOC_Os08g30060, LOC_Os04g48010, LOC_Os01g08470, LOC_Os03g64350, LOC_Os08g33390, LOC_Os04g35520, LOC_Os07g49470, LOC_Os04g14410, LOC_Os05g51780, LOC_Os11g15050, LOC_Os01g58080, LOC_Os01g14420, LOC_Os05g37790, LOC_Os06g12580, LOC_Os09g01770, LOC_Os12g20080, LOC_Os08g08940, LOC_Os11g33090, LOC_Os12g36930,
LOC_Os01g69000, LOC_Os01g24230, LOC_Os11g42580, LOC_Os11g01630, LOC_Os06g35574, LOC_Os02g01820, LOC_Os02g10770, LOC_Os09g01360, LOC_Os01g25290, LOC_Os05g50950, LOC_Os06g11150, LOC_Os09g20990, LOC_Os09g38360, LOC_Os10g35060, LOC_Os02g48480, LOC_Os10g11210, LOC_Os01g18110, LOC_Os06g46340, LOC_Os05g10580, LOC_Os02g45690, LOC_Os01g70780, LOC_Os07g39600, LOC_Os06g15600, LOC_Os01g67290, LOC_Os11g42770,
LOC_Os05g09704, LOC_Os06g43350, LOC_Os11g34170, LOC_Os06g02028, LOC_Os02g11870, LOC_Os09g23490, LOC_Os09g25600, LOC_Os02g32780, LOC_Os02g56140, LOC_Os05g51700, LOC_Os12g06660, LOC_Os07g35600, LOC_Os08g43400, LOC_Os06g35520, LOC_Os09g04790, LOC_Os12g38340, LOC_Os12g44240, LOC_Os03g18210, LOC_Os02g35870, LOC_Os12g09500, LOC_Os07g14590, LOC_Os03g42569, LOC_Os07g29970, LOC_Os02g40030, LOC_Os06g18830,
LOC_Os10g14100, LOC_Os04g24520, LOC_Os01g71200, LOC_Os02g45320, LOC_Os03g11810, LOC_Os08g36460, LOC_Os02g16880, LOC_Os12g12854, LOC_Os07g35620, LOC_Os11g03570, LOC_Os09g11250, LOC_Os06g35010, LOC_Os01g42360, LOC_Os05g24020, LOC_Os01g58300, LOC_Os11g30640, LOC_Os03g56060, LOC_Os11g02120, LOC_Os04g51792, LOC_Os02g57750, LOC_Os04g07480, LOC_Os12g02250, LOC_Os07g48170, LOC_Os07g28400, LOC_Os06g37430,
LOC_Os07g05450, LOC_Os12g02140, LOC_Os03g47960, LOC_Os05g15610, LOC_Os03g59210, LOC_Os12g13920, LOC_Os01g63220, LOC_Os11g11740, LOC_Os01g23380, LOC_Os12g02390, LOC_Os12g16120, LOC_Os09g19440, LOC_Os03g32170, LOC_Os07g40220, LOC_Os02g06970, LOC_Os03g31594, LOC_Os03g38094, LOC_Os05g51380, LOC_Os01g43460, LOC_Os03g57349, LOC_Os01g69930, LOC_Os01g34200, LOC_Os12g12800, LOC_Os01g12530, LOC_Os12g11790,
LOC_Os09g14410, LOC_Os04g56750, LOC_Os01g01770, LOC_Os09g37730, LOC_Os05g19370, LOC_Os07g07440, LOC_Os04g40980, LOC_Os10g33710, LOC_Os11g23230, LOC_Os10g29310, LOC_Os06g25770, LOC_Os09g11830, LOC_Os01g64090, LOC_Os06g22090, LOC_Os08g26290, LOC_Os06g17020, LOC_Os10g39360, LOC_Os02g44330, LOC_Os08g22852, LOC_Os10g29180, LOC_Os03g43720, LOC_Os09g02300, LOC_Os01g61100, LOC_Os04g25580, LOC_Os10g26680,
LOC_Os01g35670, LOC_Os05g48250, LOC_Os03g19500, LOC_Os01g04490, LOC_Os01g09590, LOC_Os08g44410, LOC_Os01g55790, LOC_Os12g40270, LOC_Os10g39880, LOC_Os01g05500, LOC_Os08g05920, LOC_Os11g19480, LOC_Os06g45880, LOC_Os02g08420, LOC_Os08g21670, LOC_Os09g20590, LOC_Os05g32730, LOC_Os11g03040, LOC_Os03g54930, LOC_Os10g38272, LOC_Os02g57250, LOC_Os01g24500, LOC_Os02g20394, LOC_Os03g27800, LOC_Os06g51390,
LOC_Os10g34400, LOC_Os01g47262, LOC_Os03g04860, LOC_Os03g64014, LOC_Os06g07790, LOC_Os06g43384, LOC_Os01g10000, LOC_Os01g67110, LOC_Os08g44680, LOC_Os10g10300, LOC_Os11g39310, LOC_Os02g30070, LOC_Os01g15350, LOC_Os06g06350, LOC_Os02g03610, LOC_Os11g26840, LOC_Os01g65890, LOC_Os08g41030, LOC_Os06g05130, LOC_Os08g12790, LOC_Os04g03190, LOC_Os09g11050, LOC_Os08g02370, LOC_Os03g34180, LOC_Os11g02000,
LOC_Os02g39680, LOC_Os01g50860, LOC_Os03g11370, LOC_Os12g09620, LOC_Os04g07110, LOC_Os12g32630, LOC_Os03g62270, LOC_Os07g12340, LOC_Os05g39120, LOC_Os06g49340, LOC_Os01g39010, LOC_Os03g15270, LOC_Os05g18770, LOC_Os06g21860, LOC_Os04g27470, LOC_Os05g14850, LOC_Os12g13470, LOC_Os11g29780, LOC_Os03g18360, LOC_Os03g31546, LOC_Os08g16340, LOC_Os08g33590, LOC_Os10g03370, LOC_Os02g50620, LOC_Os02g27750,
LOC_Os02g18630, LOC_Os02g17410, LOC_Os02g54010, LOC_Os01g49380, LOC_Os05g50260, LOC_Os06g49040, LOC_Os02g10230, LOC_Os03g04640, LOC_Os03g24730, LOC_Os11g32240, LOC_Os03g13300, LOC_Os08g04350, LOC_Os03g08830, LOC_Os10g30450, LOC_Os02g36690, LOC_Os08g15306, LOC_Os05g09020, LOC_Os02g01765, LOC_Os08g17730, LOC_Os04g48070, LOC_Os12g01740, LOC_Os03g52750, LOC_Os07g38070, LOC_Os06g17900, LOC_Os02g04580,
LOC_Os02g03600, LOC_Os05g38040, LOC_Os02g33560, LOC_Os06g20730, LOC_Os05g44290, LOC_Os06g13170, LOC_Os01g41780, LOC_Os01g48180, LOC_Os09g12650, LOC_Os05g47600, LOC_Os04g44700, LOC_Os02g53710, LOC_Os07g27860, LOC_Os11g13810, LOC_Os04g16260, LOC_Os09g20300, LOC_Os06g29960, LOC_Os01g46540, LOC_Os03g48457, LOC_Os07g27620, LOC_Os03g08500, LOC_Os01g04460, LOC_Os01g32640, LOC_Os03g12550, LOC_Os07g23300,
LOC_Os03g08840, LOC_Os01g10070, LOC_Os01g33684, LOC_Os03g11570, LOC_Os08g23590, LOC_Os07g49000, LOC_Os04g12570, LOC_Os02g44300, LOC_Os03g12610, LOC_Os07g12810, LOC_Os06g09500, LOC_Os02g42520, LOC_Os04g36570, LOC_Os07g17940, LOC_Os08g01600, LOC_Os12g37690, LOC_Os01g50720, LOC_Os12g09660, NAP1;2, LOC_Os04g07700, LOC_Os06g20020, LOC_Os08g39630, LOC_Os10g38229, LOC_Os06g10360, LOC_Os04g10290,
LOC_Os02g14140, LOC_Os12g42300, LOC_Os11g08480, LOC_Os04g51400, LOC_Os07g37610, LOC_Os07g12600, LOC_Os01g04030, LOC_Os05g38300, LOC_Os04g57550, LOC_Os02g45850, LOC_Os05g15590, LOC_Os07g02420, LOC_Os07g42190, LOC_Os02g46940, LOC_Os04g31160, LOC_Os03g20720, LOC_Os03g63930, LOC_Os03g38950, LOC_Os05g51630, LOC_Os02g56410, LOC_Os09g30340, LOC_Os08g15292, LOC_Os08g44000, LOC_Os08g29280, LOC_Os04g53210,
LOC_Os05g10610, LOC_Os09g37560, LOC_Os06g33820, LOC_Os03g26030, LOC_Os01g40920, LOC_Os02g32210, LOC_Os08g17294, LOC_Os01g11952, LOC_Os07g29590, LOC_Os10g01044, LOC_Os07g37720, LOC_Os11g32500, LOC_Os03g44760, LOC_Os01g39280, LOC_Os10g22039, LOC_Os08g32570, LOC_Os05g28460, LOC_Os03g18670, LOC_Os05g28900, LOC_Os06g23650, LOC_Os12g18110, LOC_Os04g58504, LOC_Os06g43150, LOC_Os05g38250, LOC_Os03g61590,
LOC_Os12g29410, LOC_Os08g35310, LOC_Os04g35900, LOC_Os10g29320, LOC_Os03g37920, LOC_Os11g11130, LOC_Os05g10740, LOC_Os02g09520, LOC_Os08g05840, LOC_Os04g16740, LOC_Os02g09180, LOC_Os10g40100, LOC_Os01g17100, LOC_Os08g34984, LOC_Os11g34680, LOC_Os06g25930, LOC_Os01g71390, LOC_Os03g39110, LOC_Os05g34280, LOC_Os12g33710, LOC_Os03g41280, LOC_Os06g32080, LOC_Os07g15370, LOC_Os08g02590, LOC_Os07g09010,
LOC_Os10g38540, LOC_Os01g62670, LOC_Os03g07420, LOC_Os11g07420, LOC_Os04g30170, LOC_Os11g35690, LOC_Os01g72690, LOC_Os10g25290, LOC_Os12g07460, LOC_Os08g30540, LOC_Os02g26260, LOC_Os03g48750, LOC_Os03g09230, LOC_Os04g10750, LOC_Os05g07790, LOC_Os11g30030, LOC_Os03g60890, LOC_Os02g04390, LOC_Os03g59220, LOC_Os04g51100, LOC_Os03g30130, LOC_Os03g17700, LOC_Os02g02530, LOC_Os02g10960, LOC_Os02g55520,
LOC_Os01g65540, LOC_Os01g40480, LOC_Os11g11570, LOC_Os06g50900, LOC_Os01g42130, LOC_Os08g35820, LOC_Os02g22190, LOC_Os05g02150, LOC_Os06g16270, LOC_Os08g24350, LOC_Os04g54850, LOC_Os04g57720, LOC_Os09g39910, LOC_Os04g58040, LOC_Os10g37720, LOC_Os03g51160, LOC_Os04g59030, LOC_Os05g14450, LOC_Os05g49930, LOC_Os11g14150, LOC_Os02g51380, LOC_Os08g39120, LOC_Os11g18510, LOC_Os10g05170, LOC_Os03g08680,
LOC_Os03g06810, LOC_Os07g09340, LOC_Os08g18810, LOC_Os02g54710, LOC_Os02g46970, LOC_Os05g09460, LOC_Os03g36080, LOC_Os03g39520, LOC_Os06g39800, LOC_Os07g37640, LOC_Os09g35790, LOC_Os07g40580, LOC_Os11g29930, LOC_Os07g34080, LOC_Os01g60340, LOC_Os01g02380, LOC_Os12g41660, LOC_Os10g21272, LOC_Os07g02840, LOC_Os12g29580, LOC_Os12g22920, LOC_Os04g21080, LOC_Os10g22620, LOC_Os10g39150, LOC_Os06g01630,
LOC_Os04g14204, LOC_Os08g43890, LOC_Os06g08850, LOC_Os09g32010, LOC_Os01g32000, LOC_Os02g35470, LOC_Os09g26710, LOC_Os03g36830, LOC_Os06g39600, LOC_Os09g15530, LOC_Os01g72990, LOC_Os03g19400, LOC_Os06g47180, LOC_Os05g22600, LOC_Os04g08250, LOC_Os09g24900, LOC_Os07g48340, LOC_Os01g56030, LOC_Os02g10910, LOC_Os09g32730, LOC_Os12g34320, LOC_Os02g14550, LOC_Os02g51730, LOC_Os02g05820, LOC_Os06g45870,
LOC_Os06g12330, LOC_Os02g30470, LOC_Os02g56510, LOC_Os11g40510, LOC_Os03g42040, LOC_Os05g36260, LOC_Os11g24510, LOC_Os11g28510, LOC_Os12g17240, LOC_Os03g12820, LOC_Os01g52780, LOC_Os06g04100, LOC_Os02g25290, LOC_Os08g36590, LOC_Os12g40000, LOC_Os07g20860, LOC_Os09g26050, LOC_Os12g16850, LOC_Os04g56995, LOC_Os02g45510, LOC_Os01g31450, LOC_Os04g54810, LOC_Os10g02830, LOC_Os08g32680, LOC_Os06g09310,
LOC_Os11g02300, LOC_Os04g17780, LOC_Os07g46280, LOC_Os03g17530, LOC_Os10g29650, LOC_Os06g13880, LOC_Os11g32830, LOC_Os11g24450, LOC_Os07g22090, LOC_Os07g33440, LOC_Os08g04100, LOC_Os01g12090, LOC_Os04g11910, LOC_Os05g23620, LOC_Os12g38230, LOC_Os05g22360, LOC_Os06g39738, LOC_Os06g08670, LOC_Os06g15350, LOC_Os10g11454, LOC_Os05g29770, LOC_Os08g17784, LOC_Os07g47280, LOC_Os03g40300, LOC_Os08g01880,
LOC_Os02g15470, LOC_Os05g11080, LOC_Os02g51340, LOC_Os03g56690, LOC_Os01g71220, LOC_Os05g28470, LOC_Os10g28610, LOC_Os03g14100, LOC_Os03g64200, LOC_Os02g20790, LOC_Os08g16010, LOC_Os08g01620, LOC_Os01g55040, LOC_Os01g42010, LOC_Os11g40940, LOC_Os02g12400, LOC_Os01g37837, LOC_Os05g41060, LOC_Os05g14940, LOC_Os11g07170, LOC_Os09g31370, LOC_Os09g17049, LOC_Os01g58750, LOC_Os06g10570, LOC_Os09g24530,
LOC_Os08g23740, LOC_Os05g51390, LOC_Os10g22150, LOC_Os12g40700, LOC_Os07g05145, LOC_Os11g05800, LOC_Os12g03370, LOC_Os03g24900, LOC_Os01g63210, LOC_Os06g41520, LOC_Os02g22680, LOC_Os12g31710, LOC_Os12g17804, LOC_Os03g15800, LOC_Os10g35750, LOC_Os10g27210, LOC_Os03g58030, LOC_Os07g30560, LOC_Os08g24190, LOC_Os11g25070, LOC_Os12g01480, LOC_Os10g31580, LOC_Os12g11420, LOC_Os01g07320, LOC_Os10g26980,
LOC_Os07g44070, LOC_Os02g06150, LOC_Os07g10710, LOC_Os12g41680, LOC_Os03g13860, LOC_Os07g14340, LOC_Os04g50204, LOC_Os02g18480, LOC_Os03g10370, LOC_Os03g27870, LOC_Os02g07170, LOC_Os07g18960, LOC_Os12g22600, LOC_Os02g57420, LOC_Os09g19170, LOC_Os05g46950, LOC_Os07g46640, LOC_Os12g29700, LOC_Os08g34950, LOC_Os08g10110, LOC_Os02g43450, LOC_Os05g34230, LOC_Os06g45250, LOC_Os07g45170, LOC_Os09g17040,
LOC_Os07g12630, LOC_Os06g35670, LOC_Os02g47600, LOC_Os11g47130, LOC_Os03g07530, LOC_Os03g57530, LOC_Os05g01570, LOC_Os03g19590, LOC_Os07g10120, LOC_Os10g36972, LOC_Os01g63150, LOC_Os07g32412, LOC_Os10g14250, LOC_Os04g06300, LOC_Os01g36750, LOC_Os02g39750, LOC_Os07g07930, LOC_Os08g34370, LOC_Os11g47453, LOC_Os06g41480, LOC_Os01g74470, LOC_Os01g27770, LOC_Os08g35230, LOC_Os02g03230, LOC_Os03g54190,
LOC_Os02g18430, LOC_Os02g28930, LOC_Os01g16530, LOC_Os11g03710, LOC_Os03g59650, LOC_Os04g36640, LOC_Os03g24040, LOC_Os02g09300, LOC_Os03g13720, LOC_Os10g13550, LOC_Os01g07376, ChrSy.fgenesh.gene.47, LOC_Os03g58810, LOC_Os12g10080, LOC_Os12g02370, LOC_Os03g07360, LOC_Os06g19490, LOC_Os03g24750, LOC_Os03g49200, LOC_Os07g46240, LOC_Os01g48760, LOC_Os07g10360, LOC_Os06g05060, LOC_Os07g01590, LOC_Os11g14140,
LOC_Os05g50590, LOC_Os04g16872, LOC_Os01g59530, LOC_Os10g19150, LOC_Os05g07930, LOC_Os03g18870, LOC_Os03g14910, LOC_Os04g02900, LOC_Os01g01610, LOC_Os03g46610, LOC_Os11g05540, LOC_Os01g62990, LOC_Os01g74010, LOC_Os11g39240, LOC_Os08g03060, LOC_Os10g42420, LOC_Os09g39350, LOC_Os09g25510, LOC_Os03g11230, LOC_Os03g19180, LOC_Os10g42280, LOC_Os06g04800, LOC_Os10g21218, LOC_Os06g21507, LOC_Os06g29430,
LOC_Os07g08140, LOC_Os03g49710, LOC_Os08g20630, LOC_Os04g54210, LOC_Os03g27030, LOC_Os09g28340, LOC_Os08g01750, LOC_Os12g07650, LOC_Os01g41040, LOC_Os11g32980, LOC_Os03g46270, LOC_Os10g26550, LOC_Os02g44380, LOC_Os02g09530, LOC_Os08g38720, LOC_Os01g10890, LOC_Os06g19980, LOC_Os03g42710, LOC_Os05g39030, LOC_Os06g09120, LOC_Os05g02220, LOC_Os07g42640, LOC_Os11g34100, LOC_Os07g46350, LOC_Os01g62180,
LOC_Os08g27910, LOC_Os05g16250, LOC_Os01g55290, LOC_Os01g39820, LOC_Os04g16822, LOC_Os03g57990, LOC_Os04g44340, LOC_Os06g22800, LOC_Os02g02640, LOC_Os07g15190, LOC_Os11g47120, LOC_Os08g34258, LOC_Os08g19370, LOC_Os05g49650, LOC_Os01g45439, LOC_Os04g53400, LOC_Os02g39200, LOC_Os04g52074, LOC_Os04g20640, LOC_Os04g31910, LOC_Os02g02010, LOC_Os05g43230, LOC_Os06g38310, LOC_Os05g26020, LOC_Os07g15870,
LOC_Os09g28600, LOC_Os02g19200, LOC_Os01g40810, LOC_Os05g13820, LOC_Os03g01470, LOC_Os11g12330, LOC_Os08g34210, LOC_Os06g13420, LOC_Os08g02640, LOC_Os10g18590, LOC_Os03g62180, LOC_Os02g24190, LOC_Os11g45710, LOC_Os02g01210, LOC_Os07g26240, LOC_Os08g22284, LOC_Os08g22600, LOC_Os09g32130, LOC_Os07g28390, LOC_Os04g27790, LOC_Os01g55300, LOC_Os03g11110, LOC_Os04g03290, LOC_Os01g65380, LOC_Os06g37340,
LOC_Os10g05590, LOC_Os06g02180, LOC_Os02g20844, LOC_Os03g51720, LOC_Os02g04980, LOC_Os02g36060, LOC_Os04g36660, LOC_Os02g49550, LOC_Os04g52310, LOC_Os06g44670, LOC_Os06g42164, LOC_Os09g23220, LOC_Os11g07620, LOC_Os04g40360, LOC_Os02g38310, LOC_Os12g06950, LOC_Os04g30360, LOC_Os09g12890, LOC_Os04g44150, LOC_Os05g45390, LOC_Os08g29940, LOC_Os11g23220, LOC_Os08g30460, LOC_Os12g31030, LOC_Os08g15322,
LOC_Os10g09600, LOC_Os03g22730, LOC_Os02g58090, LOC_Os02g31970, LOC_Os10g22790, LOC_Os02g36749, LOC_Os07g07230, LOC_Os04g35070, LOC_Os03g12910, LOC_Os03g29120, LOC_Os11g39430, LOC_Os06g45430, LOC_Os06g41260, LOC_Os06g10590, LOC_Os04g06230, LOC_Os11g24640, LOC_Os12g15640, LOC_Os11g08630, LOC_Os07g02690, LOC_Os07g48360, LOC_Os05g07260, LOC_Os04g16834, LOC_Os12g11710, LOC_Os03g55704, LOC_Os04g04080,
LOC_Os05g43800, LOC_Os07g31920, LOC_Os03g29270, LOC_Os03g17250, LOC_Os08g33350, LOC_Os11g35390, LOC_Os08g13150, LOC_Os04g04890, LOC_Os10g40555, LOC_Os05g04160, LOC_Os08g15070, LOC_Os10g20530, LOC_Os02g33450, LOC_Os11g44950, LOC_Os01g40499, LOC_Os04g01570, LOC_Os12g28250, LOC_Os11g25770, LOC_Os10g11580, LOC_Os01g22930, LOC_Os03g56540, LOC_Os02g39100, LOC_Os10g37480, LOC_Os04g28810, LOC_Os04g35860,
LOC_Os05g48330, LOC_Os08g35500, LOC_Os12g08220, LOC_Os05g23320, LOC_Os03g15700, LOC_Os01g01160, LOC_Os06g17500, LOC_Os10g37940, LOC_Os05g14010, LOC_Os09g32960, LOC_Os03g17760, LOC_Os03g04950, LOC_Os12g23130, LOC_Os02g07780, LOC_Os12g41630, LOC_Os06g07390, LOC_Os01g45750, LOC_Os02g09940, LOC_Os11g14980, LOC_Os12g14126, LOC_Os08g30520, LOC_Os10g31810, LOC_Os01g63410, LOC_Os02g24320, LOC_Os04g45190,
LOC_Os02g49150, LOC_Os08g16790, LOC_Os08g23620, LOC_Os08g34410, LOC_Os01g05240, LOC_Os10g33900, LOC_Os02g13960, LOC_Os05g42100, LOC_Os05g45660, LOC_Os06g50920, LOC_Os11g23800, LOC_Os01g66190, LOC_Os01g65630, LOC_Os09g21780, LOC_Os02g06790, LOC_Os12g25870, LOC_Os08g30610, LOC_Os06g30940, LOC_Os01g69900, LOC_Os09g35580, LOC_Os12g44090, LOC_Os12g03430, LOC_Os03g01710, LOC_Os01g52370, LOC_Os03g43850,
LOC_Os08g03600, LOC_Os02g12680, LOC_Os11g32440, LOC_Os04g55980, LOC_Os06g31170, LOC_Os07g25590, LOC_Os12g01950, LOC_Os11g30484, LOC_Os02g39930, LOC_Os04g53690, LOC_Os04g57580, LOC_Os06g31100, LOC_Os07g14700, LOC_Os08g29124, LOC_Os05g41460, LOC_Os08g18220, LOC_Os01g60309, LOC_Os09g11000, LOC_Os12g38810, LOC_Os01g07560, LOC_Os03g60010, LOC_Os02g13840, LOC_Os12g27920, LOC_Os04g08450, LOC_Os01g40320,
LOC_Os08g07330, LOC_Os01g28610, LOC_Os06g51270, LOC_Os09g21440, LOC_Os10g32730, LOC_Os01g41190, LOC_Os01g46980, LOC_Os11g11000, LOC_Os03g27830, LOC_Os01g34980, LOC_Os02g01280, LOC_Os10g21356, LOC_Os04g16882, LOC_Os05g03760, LOC_Os06g13280, LOC_Os10g09684, LOC_Os06g14780, LOC_Os01g41330, LOC_Os07g36940, LOC_Os12g43600, LOC_Os04g17310, LOC_Os02g37690, LOC_Os09g15020, LOC_Os11g06420, LOC_Os05g11340,
LOC_Os10g42800, LOC_Os04g10530, LOC_Os03g25210, LOC_Os02g26014, LOC_Os03g21419, LOC_Os02g07709, LOC_Os06g06400, LOC_Os08g01630, LOC_Os11g01010, LOC_Os06g39744, LOC_Os01g34430, LOC_Os06g19150, LOC_Os04g06530, LOC_Os03g42820, LOC_Os11g31550, LOC_Os10g41380, LOC_Os08g34960, LOC_Os05g28930, LOC_Os11g42000, LOC_Os10g36980, LOC_Os04g02754, LOC_Os04g36850, LOC_Os08g37060, LOC_Os09g01290, LOC_Os05g50200,
LOC_Os02g05910, LOC_Os03g04740, LOC_Os12g42930, LOC_Os09g01720, LOC_Os04g11990, LOC_Os02g41710, LOC_Os07g45039, LOC_Os11g20720, LOC_Os01g37920, LOC_Os12g36720, LOC_Os03g53170, LOC_Os01g32110, LOC_Os03g56900, LOC_Os03g06330, LOC_Os04g45200, LOC_Os03g10830, LOC_Os12g13480, LOC_Os06g21410, LOC_Os02g58554, LOC_Os12g35640, LOC_Os11g36590, LOC_Os06g41300, LOC_Os02g06920, LOC_Os04g53070, LOC_Os02g27730,
LOC_Os05g41795, LOC_Os03g51640, LOC_Os01g02740, LOC_Os02g56580, LOC_Os05g50690, LOC_Os11g24110, LOC_Os05g45020, LOC_Os12g03490, LOC_Os02g37930, LOC_Os02g33750, LOC_Os10g18620, LOC_Os10g36400, LOC_Os03g59290, LOC_Os03g64250, LOC_Os02g25700, LOC_Os02g48330, LOC_Os03g49300, LOC_Os05g47890, LOC_Os07g17700, LOC_Os04g31230, LOC_Os03g02110, LOC_Os06g34700, LOC_Os06g14080, LOC_Os08g06430, LOC_Os09g38420,
LOC_Os05g02820, LOC_Os08g43120, LOC_Os08g06200, LOC_Os03g20300, LOC_Os09g02440, LOC_Os03g59020, LOC_Os02g10810, LOC_Os05g05450, LOC_Os03g61419, LOC_Os05g17090, LOC_Os11g31000, LOC_Os02g49750, LOC_Os08g13010, LOC_Os01g54990, LOC_Os04g15820, LOC_Os12g41400, LOC_Os05g26890, LOC_Os03g20180, LOC_Os02g33790, LOC_Os04g54590, LOC_Os08g20300, LOC_Os04g06340, LOC_Os12g17430, LOC_Os06g20354, LOC_Os08g38880,
LOC_Os08g06320, LOC_Os07g24578, LOC_Os12g40570, LOC_Os01g38620, LOC_Os09g35920, LOC_Os11g34970, LOC_Os07g37560, LOC_Os01g60120, LOC_Os03g46120, LOC_Os02g16560, LOC_Os02g34610, LOC_Os07g17900, LOC_Os03g38540, LOC_Os02g09810, LOC_Os02g56280, LOC_Os09g38580, LOC_Os05g33890, LOC_Os05g43030, LOC_Os04g10700, LOC_Os08g16800, LOC_Os03g10350, LOC_Os12g17280, LOC_Os04g45690, LOC_Os08g34320, LOC_Os01g25930,
LOC_Os06g42450, LOC_Os12g17350, LOC_Os09g39640, LOC_Os03g16880, LOC_Os03g25010, LOC_Os06g21160, LOC_Os01g02270, LOC_Os04g44070, DCD1, LOC_Os12g05240, LOC_Os04g47280, LOC_Os09g25865, LOC_Os05g46930, LOC_Os01g69190, LOC_Os01g72650, LOC_Os01g56040, LOC_Os10g26700, LOC_Os02g38410, LOC_Os03g53190, LOC_Os07g46520, LOC_Os01g57210, LOC_Os09g15370, LOC_Os03g61690, LOC_Os12g18340, LOC_Os01g01030,
LOC_Os12g30060, LOC_Os04g44400, LOC_Os02g13520, LOC_Os06g07270, LOC_Os01g06020, LOC_Os02g21910, LOC_Os03g49600, LOC_Os01g71410, LOC_Os07g32950, LOC_Os06g09970, LOC_Os11g02130, LOC_Os01g56300, LOC_Os04g15800, LOC_Os06g03230, LOC_Os08g29160, LOC_Os07g41410, LOC_Os05g46490, LOC_Os12g16920, LOC_Os05g49790, LOC_Os08g14010, LOC_Os01g23430, LOC_Os07g06590, LOC_Os07g25540, LOC_Os03g05440, LOC_Os02g33480,
LOC_Os02g35180, LOC_Os03g55890, LOC_Os12g33180, LOC_Os05g30920, LOC_Os07g03190, LOC_Os08g39540, LOC_Os08g04610, LOC_Os08g06520, LOC_Os06g19460, LOC_Os12g35970, LOC_Os11g07922, LOC_Os04g35700, LOC_Os04g44840, LOC_Os04g35380, LOC_Os03g10320, LOC_Os10g31240, LOC_Os01g26340, LOC_Os10g40410, CPK7, LOC_Os12g34250, LOC_Os04g11210, LOC_Os05g05820, LOC_Os02g29930, LOC_Os07g02040, LOC_Os07g24370,
LOC_Os12g18130, LOC_Os08g02330, LOC_Os02g03420, LOC_Os07g43790, LOC_Os01g02150, LOC_Os02g52050, LOC_Os03g57760, LOC_Os01g36640, LOC_Os02g47670, LOC_Os09g24590, LOC_Os05g46690, LOC_Os01g57940, LOC_Os06g01660, LOC_Os08g40170, LOC_Os06g03059, LOC_Os08g13840, LOC_Os01g08200, LOC_Os09g25370, LOC_Os01g58550, LOC_Os12g36770, LOC_Os06g49360, LOC_Os01g21250, LOC_Os09g02100, LOC_Os04g27190, LOC_Os06g02550,
LOC_Os06g13510, LOC_Os01g40170, LOC_Os03g31540, LOC_Os11g04750, LOC_Os04g32220, LOC_Os12g35730, LOC_Os01g53220, LOC_Os12g07380, LOC_Os05g38180, LOC_Os04g05810, LOC_Os03g50870, LOC_Os06g10440, LOC_Os02g32790, LOC_Os02g17720, LOC_Os04g22860, LOC_Os11g47770, LOC_Os01g73980, LOC_Os11g09770, LOC_Os10g22184, LOC_Os02g48740, LOC_Os09g04380, LOC_Os04g25360, LOC_Os11g41380, LOC_Os05g27180, LOC_Os04g36050,
LOC_Os01g16750, LOC_Os09g14560, LOC_Os01g10460, LOC_Os11g10460, LOC_Os07g05700, LOC_Os03g03034, LOC_Os12g05110, LOC_Os04g14460, LOC_Os01g50610, LOC_Os06g21810, LOC_Os03g61800, LOC_Os03g27390, LOC_Os02g38160, LOC_Os07g04420, LOC_Os03g24060, LOC_Os10g28560, LOC_Os08g01830, LOC_Os03g27400, LOC_Os11g13660, LOC_Os02g41630, LOC_Os04g46384, LOC_Os04g12790, LOC_Os07g03297, LOC_Os04g10400, LOC_Os06g04380,
LOC_Os01g54220, LOC_Os03g59850, LOC_Os11g05890, LOC_Os05g34914, LOC_Os01g34560, LOC_Os04g46010, LOC_Os04g12120, LOC_Os11g43120, LOC_Os07g26520, LOC_Os01g46920, LOC_Os10g17520, LOC_Os10g28480, LOC_Os09g24700, LOC_Os10g02314, LOC_Os01g52450, LOC_Os07g10510, LOC_Os03g03740, LOC_Os09g39960, LOC_Os06g09860, LOC_Os03g26620, LOC_Os04g10030, LOC_Os08g04880, LOC_Os01g11320, LOC_Os01g33590, LOC_Os01g29280,
LOC_Os07g11040, LOC_Os06g02980, LOC_Os08g14820, LOC_Os02g08300, LOC_Os02g50470, LOC_Os05g41172, LOC_Os05g19400, LOC_Os01g69830, LOC_Os03g18900, LOC_Os01g24920, LOC_Os04g46400, LOC_Os06g08540, LOC_Os07g11990, LOC_Os12g02510, LOC_Os12g03120, LOC_Os04g23230, LOC_Os09g25500, LOC_Os08g43850, LOC_Os03g32790, LOC_Os01g64410, LOC_Os09g20960, LOC_Os06g20210, LOC_Os04g24130, LOC_Os02g49090, LOC_Os10g21810,
LOC_Os08g15296, LOC_Os05g19680, LOC_Os07g31100, LOC_Os12g07570, LOC_Os10g41534, LOC_Os01g63540, LOC_Os06g36380, LOC_Os08g02800, LOC_Os11g30620, LOC_Os07g07870, LOC_Os01g49470, LOC_Os08g13210, LOC_Os11g11300, LOC_Os04g53590, LOC_Os04g01480, LOC_Os03g19670, LOC_Os12g01260, LOC_Os04g01354, LOC_Os03g60370, LOC_Os01g70710, LOC_Os10g32520, LOC_Os02g39430, LOC_Os01g31360, LOC_Os12g10560, LOC_Os01g38830,
LOC_Os04g45790, LOC_Os01g54010, LOC_Os02g08030, LOC_Os01g16190, LOC_Os04g05270, LOC_Os09g25700, LOC_Os09g37270, LOC_Os01g13200, LOC_Os02g42120, LOC_Os03g29830, LOC_Os05g27100, LOC_Os04g25300, LOC_Os09g33910, LOC_Os03g22670, LOC_Os03g13240, LOC_Os11g33938, LOC_Os06g17870, LOC_Os07g36770, LOC_Os01g67070, LOC_Os06g31920, LOC_Os12g29550, LOC_Os05g45170, LOC_Os01g50450, LOC_Os05g30880, LOC_Os01g38970,
LOC_Os11g07290, LOC_Os06g10950, LOC_Os07g33540, LOC_Os11g44500, LOC_Os05g25690, LOC_Os04g36070, LOC_Os02g06215, LOC_Os08g27200, LOC_Os01g66960, LOC_Os02g16310, LOC_Os12g02430, LOC_Os05g33870, LOC_Os07g35810, LOC_Os11g28065, LOC_Os05g43850, LOC_Os01g06630, LOC_Os06g27910, LOC_Os03g49420, LOC_Os04g47990, LOC_Os04g29380, LOC_Os08g29640, LOC_Os04g55810, LOC_Os06g04070, LOC_Os02g57660, LOC_Os05g46590,
LOC_Os04g43340, LOC_Os06g40850, LOC_Os02g12150, LOC_Os11g17730, LOC_Os02g05770, LOC_Os11g16750, LOC_Os06g31080, LOC_Os02g13560, LOC_Os03g21999, LOC_Os09g34910, LOC_Os05g28450, LOC_Os08g08700, LOC_Os05g29800, LOC_Os03g61240, LOC_Os03g31986, LOC_Os08g34340, LOC_Os11g01480, LOC_Os02g07160, LOC_Os01g49570, LOC_Os06g06050, LOC_Os10g24310, LOC_Os12g12650, LOC_Os10g12130, LOC_Os03g42520, LOC_Os05g30150,
LOC_Os02g57190, LOC_Os04g49300, LOC_Os02g40800, LOC_Os02g36110, LOC_Os08g07340, LOC_Os08g21590, LOC_Os04g07620, LOC_Os03g32119, LOC_Os07g11050, LOC_Os09g38010, LOC_Os04g53800, LOC_Os02g42780, LOC_Os05g10340, LOC_Os05g51640, LOC_Os01g28790, LOC_Os12g24410, LOC_Os10g41300, LOC_Os01g14060, LOC_Os05g38690, LOC_Os07g35860, LOC_Os09g12910, LOC_Os09g38772, LOC_Os04g10880, LOC_Os10g33240, LOC_Os01g33830,
LOC_Os12g01230, LOC_Os04g33430, LOC_Os11g15630, LOC_Os02g43750, LOC_Os11g20090, LOC_Os01g28310, LOC_Os04g59060, LOC_Os01g52514, LOC_Os07g43604, LOC_Os12g15290, ChrSy.fgenesh.gene.88, LOC_Os06g13870, LOC_Os02g17960, LOC_Os01g48300, LOC_Os03g12110, LOC_Os09g02814, LOC_Os06g03860, LOC_Os01g35184, LOC_Os06g41110, LOC_Os11g37260, LOC_Os08g01859, LOC_Os09g29584, LOC_Os02g43290, LOC_Os10g36950, LOC_Os03g14710
